(R)-pantothenate biosynthesis in Vibrio algicola

Class: Cofactor biosynthesis. Proteins placed by automatic annotation (unreviewed entries).

Sub-pathway: (R)-pantoate from 3-methyl-2-oxobutanoate
Step 1 of 2: 3-methyl-2-oxobutanoate hydroxymethyltransferase (EC 2.1.2.11). Genes: panB (GFB47_01575, A0A5Q0TAW1)
  (6R)-5,10-methylene-5,6,7,8-tetrahydrofolate + 3-methyl-2-oxobutanoate + H2O = 2-dehydropantoate + (6S)-5,6,7,8-tetrahydrofolate [RHEA:11824]
Step 2 of 2: 2-dehydropantoate 2-reductase (EC 1.1.1.169). Genes: GFB47_03045 (A0A5Q0TEY7)
  (R)-pantoate + NADP(+) = 2-dehydropantoate + NADPH + H(+) [RHEA:16233]

Sub-pathway: (R)-pantothenate from (R)-pantoate and beta-alanine
Step 1 of 1: pantoate--beta-alanine ligase (AMP-forming) (EC 6.3.2.1). Genes: panC (GFB47_01570, A0A5Q0TAS3)
  (R)-pantoate + beta-alanine + ATP = (R)-pantothenate + AMP + diphosphate + H(+) [RHEA:10912]
